Organism: Desulfofarcimen acetoxidans DSM 771. Proteins placed by automatic annotation (unreviewed entries).

Sub-pathway: D-glyceraldehyde 3-phosphate and acetaldehyde from 2-deoxy-alpha-D-ribose 1-phosphate
Step 2 of 2: deoxyribose-phosphate aldolase (EC 4.1.2.4). Genes: deoC (Dtox_0772, C8W218)
  2-deoxy-D-ribose 5-phosphate = D-glyceraldehyde 3-phosphate + acetaldehyde [RHEA:12821]

Pathway: 2-deoxy-D-ribose 1-phosphate degradation (carbohydrate degradation) in Desulfofarcimen acetoxidans DSM 771.
